CTP biosynthesis via de novo pathway in Corticibacter populi

Class: Pyrimidine metabolism. Proteins placed by automatic annotation (unreviewed entries).

Sub-pathway: UDP from UMP (UMPK route)
Step 1 of 1: UMP kinase (EC 2.7.4.22). Genes: pyrH (D8I35_10495, A0A3M6QRE9)
  UMP + ATP = UDP + ADP [RHEA:24400]

Sub-pathway: CTP from UDP
Step 2 of 2: CTP synthase (glutamine hydrolyzing) (EC 6.3.4.2). Genes: pyrG (D8I35_08255, A0A3M6QU03)
  UTP + L-glutamine + ATP + H2O = CTP + L-glutamate + ADP + phosphate + 2 H(+) [RHEA:26426]
  L-glutamine + H2O = L-glutamate + NH4(+) [RHEA:15889]
  UTP + NH4(+) + ATP = CTP + ADP + phosphate + 2 H(+) [RHEA:16597]
